RNA processing > pre-mRNA splicing > U2-type-intron-specific major spliceosome > U2 small nuclear ribonucleoprotein particle (snRNP) > protein factor (U2A)
Prasinoderma coloniale, MapMan bin assignment (PLAZA 5.0)

Identifier: 16.2.1.2.1
Parent bin: RNA processing > pre-mRNA splicing > U2-type-intron-specific major spliceosome > U2 small nuclear ribonucleoprotein particle (snRNP)

Genes assigned to this bin (1):
- PRCOL_00001779
